Phosphatidylserine biosynthesis in Dromas ardeola

Class: Phospholipid metabolism. Proteins placed by automatic annotation (unreviewed entries).

Member: L-serine-phosphatidylethanolamine phosphatidyltransferase (EC 2.7.8.29). Genes: Ptdss1_0 (DROARD_R14531, A0A7K5XE38)
  a 1,2-diacyl-sn-glycero-3-phosphoethanolamine + L-serine = a 1,2-diacyl-sn-glycero-3-phospho-L-serine + ethanolamine [RHEA:27606]
  1-(1Z-octadecenyl)-2-(5Z,8Z,11Z,14Z- eicosatetraenoyl)-sn-glycero-3-phosphoethanolamine + L-serine = 1-(1Z-octadecenyl)-2-(5Z,8Z,11Z,14Z-eicosatetraenoyl)-sn-glycero-3-phospho-L-serine + ethanolamine [RHEA:41604]
  1-octadecanoyl-2-(9Z-octadecenoyl)-sn-glycero-3-phosphoethanolamine + L-serine = 1-octadecanoyl-2-(9Z-octadecenoyl)-sn-glycero-3-phospho-L-serine + ethanolamine [RHEA:40795]
  1-hexadecanoyl-2-(4Z,7Z,10Z,13Z,16Z,19Z-docosahexaenoyl)-sn-glycero-3-phosphoethanolamine + L-serine = 1-hexadecanoyl-2-(4Z,7Z,10Z,13Z,16Z,19Z-docosahexaenoyl)-sn-glycero-3-phosphoserine + ethanolamine [RHEA:41488]
  1-octadecanoyl-2-(4Z,7Z,10Z,13Z,16Z,19Z-docosahexaenoyl)-sn-glycero-3-phosphoethanolamine + L-serine = 1-octadecanoyl-2-(4Z,7Z,10Z,13Z,16Z,19Z-docosahexaenoyl)-sn-glycero-3-phosphoserine + ethanolamine [RHEA:41492]
  1-(1Z-octadecenyl)-2-(9Z-octadecenoyl)-sn-glycero-3-phosphoethanolamine + L-serine = 1-(1Z-octadecenyl)-2-(9Z-octadecenoyl)-sn-glycero-3-phospho-L-serine + ethanolamine [RHEA:41600]
  1-(1Z-octadecenyl)-2-(4Z,7Z,10Z,13Z,16Z,19Z-docosahexaenoyl)-sn-glycero-3-phosphoethanolamine + L-serine = 1-(1Z-octadecenyl)-2-(4Z,7Z,10Z,13Z,16Z,19Z-docosahexaenoyl)-sn-glycero-3-phospho-L-serine + ethanolamine [RHEA:41496]
  1-octadecanoyl-2-(5Z,8Z,11Z,14Z)-eicosatetraenoyl-sn-glycero-3-phosphoethanolamine + L-serine = 1-octadecanoyl-2-(5Z,8Z,11Z,14Z)-eicosatetraenoyl-sn-glycero-3-phosphoserine + ethanolamine [RHEA:41500]
  1-hexadecanoyl-2-(9Z-octadecenoyl)-sn-glycero-3-phosphoethanolamine + L-serine = 1-hexadecanoyl-2-(9Z-octadecenoyl)-sn-glycero-3-phospho-L-serine + ethanolamine [RHEA:41484]
Member: L-serine-phosphatidylethanolamine phosphatidyltransferase (EC 2.7.8.29). Genes: Ptdss1_1 (DROARD_R09391, A0A7K5XQ65)
  a 1,2-diacyl-sn-glycero-3-phosphoethanolamine + L-serine = a 1,2-diacyl-sn-glycero-3-phospho-L-serine + ethanolamine [RHEA:27606]
  a 1,2-diacyl-sn-glycero-3-phosphocholine + L-serine = a 1,2-diacyl-sn-glycero-3-phospho-L-serine + choline [RHEA:45088]
